# Toluene degradation - Acidovorax temperans
KEGG pathway atem00623
Organism: Acidovorax temperans (Prokaryotes > Bacteria > Betaproteobacteria > Acidovorax)
The steps and any description are KEGG's general ones. This genome's genes are matched to them by orthology.
Class: Metabolism > Xenobiotics biodegradation and metabolism

Benzene/toluene degradation, benzene => catechol / toluene => 3-methylcatechol (module M00547, complete in this genome):
Step 1: Benzene => cis-1,2-Dihydrobenzene-1,2-diol. Benzene + Oxygen + NADH + H+ <=> cis-1,2-Dihydrobenzene-1,2-diol + NAD+ (R03543, EC 1.14.12.3). Catalysed by benzene/toluene/chlorobenzene dioxygenase subunit alpha: PQV96_18710; benzene/toluene/chlorobenzene dioxygenase subunit beta: PQV96_18705; benzene/toluene/chlorobenzene dioxygenase ferredoxin component: PQV96_18700; benzene/toluene/chlorobenzene dioxygenase ferredoxin reductase component: PQV96_18695.
Step 2: cis-1,2-Dihydrobenzene-1,2-diol => Catechol. cis-1,2-Dihydrobenzene-1,2-diol + NAD+ <=> Catechol + NADH + H+ (R00812, EC 1.3.1.19). Catalysed by cis-1,2-dihydrobenzene-1,2-diol/chlorobenzene dihydrodiol dehydrogenase: bphB (PQV96_18690).
Step 3: New starting compound: Toluene => Toluene-cis-dihydrodiol. Toluene + Oxygen + NADH + H+ <=> Toluene-cis-dihydrodiol + NAD+ (R03559, EC 1.14.12.11). Catalysed by benzene/toluene/chlorobenzene dioxygenase subunit alpha: PQV96_18710; benzene/toluene/chlorobenzene dioxygenase subunit beta: PQV96_18705; benzene/toluene/chlorobenzene dioxygenase ferredoxin component: PQV96_18700; benzene/toluene/chlorobenzene dioxygenase ferredoxin reductase component: PQV96_18695.
Step 4: Toluene-cis-dihydrodiol => 2,3-Dihydroxytoluene. Toluene-cis-dihydrodiol + NAD+ <=> 2,3-Dihydroxytoluene + NADH + H+ (R04088, EC 1.3.1.19). Catalysed by cis-1,2-dihydrobenzene-1,2-diol/chlorobenzene dihydrodiol dehydrogenase: bphB.

Further reactions:
* 3-Methyl-cis,cis-hexadienedioate => 4-Methylmuconolactone. 4-Methylmuconolactone <=> 3-Methyl-cis,cis-hexadienedioate (R05300, EC 5.5.1.1). Catalysed by muconate cycloisomerase: PQV96_10465.
* 3-Methyl-cis,cis-hexadienedioate <=> 3-Methylmuconolactone (R09229, EC 5.5.1.1). Catalysed by muconate cycloisomerase: PQV96_10465.
* 3-Chloro-2-methyldienelactone => 3-Chloro-2-methylmaleylacetate. 3-Chloro-2-methyldienelactone + H2O <=> 3-Chloro-2-methylmaleylacetate (R09220, EC 3.1.1.45). Catalysed by carboxymethylenebutenolidase: PQV96_19245.
* 2-Chloro-5-methyl-cis-dienelactone => 2-Chloro-5-methylmaleylacetate. 2-Chloro-5-methyl-cis-dienelactone + H2O <=> 2-Chloro-5-methylmaleylacetate (R09222, EC 3.1.1.45). Catalysed by carboxymethylenebutenolidase: PQV96_19245.

Modules complete in this genome:
* Benzene/toluene degradation, benzene => catechol / toluene => 3-methylcatechol (M00547)
